A KEGG organism pathway
Organism: Gimesia benthica (Prokaryotes > Bacteria > Planctomycetota > Gimesia)
The steps and any description are KEGG's general ones. This genome's genes are matched to them by orthology.

[Reaction sequence 1]
(1) D-Fructose 6-phosphate <=> D-Mannose 6-phosphate. D-Mannose 6-phosphate <=> D-Fructose 6-phosphate (R00772, EC 5.3.1.8). Catalysed by mannose-6-phosphate isomerase: F1728_03600.
(2) D-Mannose 6-phosphate <=> D-Mannose 1-phosphate (R01818, EC 5.4.2.8). Catalysed by phosphomannomutase: F1728_22730, glmM (F1728_00180).
(3) D-Mannose 1-phosphate <=> GDP-mannose. GTP + D-Mannose 1-phosphate <=> Diphosphate + GDP-mannose (R00885, EC 2.7.7.13). Catalysed by mannose-1-phosphate guanylyltransferase: F1728_28580.
(4) GDP-mannose => GDP-4-dehydro-6-deoxy-D-mannose. GDP-mannose <=> GDP-4-dehydro-6-deoxy-D-mannose + H2O (R00888, EC 4.2.1.47). Catalysed by GDPmannose 4,6-dehydratase: gmd (F1728_30195).
(5) GDP-4-dehydro-6-deoxy-D-mannose => GDP-4-amino-4,6-dideoxy-alpha-D-mannose. GDP-4-amino-4,6-dideoxy-alpha-D-mannose + 2-Oxoglutarate <=> GDP-4-dehydro-6-deoxy-D-mannose + L-Glutamate (R10460, EC 2.6.1.102). Catalysed by perosamine synthetase: F1728_25540, F1728_24335, F1728_06170.

[Reaction sequence 2]
(1) UDP-glucose => UDP-glucuronate. UDP-glucose + H2O + 2 NAD+ <=> UDP-glucuronate + 2 NADH + 2 H+ (R00286, EC 1.1.1.22). Catalysed by UDPglucose 6-dehydrogenase: F1728_02075.
(2) UDP-glucuronate <=> UDP-D-galacturonate (R01385, EC 5.1.3.6). Catalysed by UDP-glucuronate 4-epimerase: F1728_06125.

[Reaction sequence 3 (genes listed for only part of it)]
(1) D-Fructose 6-phosphate => D-Glucosamine 6-phosphate. L-Glutamine + D-Fructose 6-phosphate <=> L-Glutamate + D-Glucosamine 6-phosphate (R00768, EC 2.6.1.16). Catalysed by glutamine---fructose-6-phosphate transaminase (isomerizing): glmS (F1728_22325).
(2) D-Glucosamine 6-phosphate <=> alpha-D-Glucosamine 1-phosphate. Reaction R02060. No gene is listed for this step.
(3) alpha-D-Glucosamine 1-phosphate => N-Acetyl-alpha-D-glucosamine 1-phosphate. Acetyl-CoA + alpha-D-Glucosamine 1-phosphate <=> CoA + N-Acetyl-alpha-D-glucosamine 1-phosphate (R05332, EC 2.3.1.157). Catalysed by bifunctional UDP-N-acetylglucosamine pyrophosphorylase / glucosamine-1-phosphate N-acetyltransferase: F1728_23320.
(4) N-Acetyl-alpha-D-glucosamine 1-phosphate => UDP-N-acetyl-alpha-D-glucosamine. UTP + N-Acetyl-alpha-D-glucosamine 1-phosphate <=> Diphosphate + UDP-N-acetyl-alpha-D-glucosamine (R00416, EC 2.7.7.23). Catalysed by UDP-N-acetylglucosamine/UDP-N-acetylgalactosamine diphosphorylase: F1728_28585; bifunctional UDP-N-acetylglucosamine pyrophosphorylase / glucosamine-1-phosphate N-acetyltransferase: F1728_23320.
(5) UDP-N-acetyl-alpha-D-glucosamine => UDP-N-acetyl-3-(1-carboxyvinyl)-D-glucosamine. Phosphoenolpyruvate + UDP-N-acetyl-alpha-D-glucosamine <=> UDP-N-acetyl-3-(1-carboxyvinyl)-D-glucosamine + Orthophosphate (R00660, EC 2.5.1.7). Catalysed by UDP-N-acetylglucosamine 1-carboxyvinyltransferase: murA (F1728_28610).
(6) UDP-N-acetyl-3-(1-carboxyvinyl)-D-glucosamine => UDP-N-acetylmuramate. UDP-N-acetylmuramate + NAD+ <=> UDP-N-acetyl-3-(1-carboxyvinyl)-D-glucosamine + NADH + H+ (R03191, EC 1.3.1.98). Catalysed by UDP-N-acetylmuramate dehydrogenase: murB (F1728_22470). Alternatively: UDP-N-acetylmuramate + NADP+ <=> UDP-N-acetyl-3-(1-carboxyvinyl)-D-glucosamine + NADPH + H+ (R03192, EC 1.3.1.98). Catalysed by UDP-N-acetylmuramate dehydrogenase: murB.

[Reaction sequence 4 (genes listed for only part of it)]
(1) alpha-D-Glucose => alpha-D-Glucose 6-phosphate. ATP + alpha-D-Glucose <=> ADP + alpha-D-Glucose 6-phosphate (R01786, EC 2.7.1.2). Catalysed by glucokinase: F1728_16360, F1728_21025.
(2) alpha-D-Glucose 6-phosphate <=> D-Glucose 1-phosphate. D-Glucose 1-phosphate <=> alpha-D-Glucose 6-phosphate (R00959, EC 5.4.2.2). Catalysed by phosphoglucomutase: F1728_10320.
(3) D-Glucose 1-phosphate <=> UDP-glucose. Reaction R00289. No gene is listed for this step.

[Further reactions]
N-Acetyl-alpha-D-galactosamine 1-phosphate <=> UDP-N-acetyl-D-galactosamine. UTP + N-Acetyl-alpha-D-galactosamine 1-phosphate <=> Diphosphate + UDP-N-acetyl-D-galactosamine (R10183, EC 2.7.7.83). Catalysed by UDP-N-acetylglucosamine/UDP-N-acetylgalactosamine diphosphorylase: F1728_28585.
UDP-glucuronate => UDP-D-xylose. UDP-glucuronate <=> UDP-D-xylose + CO2 (R01384, EC 4.1.1.35). Catalysed by UDP-glucuronate decarboxylase: F1728_06130.
alpha-D-Galactose 1-phosphate <=> UDP-alpha-D-galactose. UDP-glucose + alpha-D-Galactose 1-phosphate <=> D-Glucose 1-phosphate + UDP-alpha-D-galactose (R00955, EC 2.7.7.12). Catalysed by UDPglucose--hexose-1-phosphate uridylyltransferase: F1728_23180.
UDP-glucose <=> UDP-alpha-D-galactose (R00291, EC 5.1.3.2). Catalysed by UDP-glucose 4-epimerase: F1728_21195, F1728_23155, galE (F1728_00455), F1728_00880.
D-Glucosamine 6-phosphate => D-Fructose 6-phosphate. D-Glucosamine 6-phosphate + H2O <=> D-Fructose 6-phosphate + Ammonia (R00765, EC 3.5.99.6). Catalysed by glucosamine-6-phosphate deaminase: F1728_03975, nagB (F1728_03105), F1728_15770.
N-Acetyl-D-glucosamine 6-phosphate => D-Glucosamine 6-phosphate. N-Acetyl-D-glucosamine 6-phosphate + H2O <=> D-Glucosamine 6-phosphate + Acetate (R02059, EC 3.5.1.25). Catalysed by N-acetylglucosamine-6-phosphate deacetylase: F1728_22780.
N-Acetylmuramic acid 6-phosphate <=> N-Acetyl-D-glucosamine 6-phosphate. (R)-Lactate + N-Acetyl-D-glucosamine 6-phosphate <=> N-Acetylmuramic acid 6-phosphate + H2O (R08555, EC 4.2.1.126). Catalysed by N-acetylmuramic acid 6-phosphate etherase: murQ (F1728_12320).
alpha-D-Glucose 6-phosphate <=> beta-D-Fructose 6-phosphate (R02740, EC 5.3.1.9). Catalysed by glucose-6-phosphate isomerase: F1728_12505.
alpha-D-Glucose 6-phosphate <=> D-Fructose 6-phosphate (R13199, EC 5.3.1.9). Catalysed by glucose-6-phosphate isomerase: F1728_12505.
D-Glucose 1-phosphate <=> ADP-glucose. ATP + D-Glucose 1-phosphate <=> Diphosphate + ADP-glucose (R00948, EC 2.7.7.27). Catalysed by glucose-1-phosphate adenylyltransferase: F1728_21265, glgC (F1728_23125).
1,4-beta-D-Xylan => D-Xylose. D-Xylose + 1,4-beta-D-Xylan <=> 1,4-beta-D-Xylan + H2O (R01433, EC 3.2.1.37). Catalysed by xylan 1,4-beta-xylosidase: F1728_14820.
D-Fructose => D-Fructose 6-phosphate. ATP + D-Fructose <=> ADP + D-Fructose 6-phosphate (R00760, EC 2.7.1.4). Catalysed by fructokinase: F1728_12170.

[Other genes on the map]
F1728_00875: nucleotide sugar dehydrogenase [K02472; EC 1.1.1.336]
F1728_11100: nucleotide sugar dehydrogenase [K13015; EC 1.1.1.136]
F1728_11525: Gfo/Idh/MocA family oxidoreductase [K13020; EC 1.1.1.335]
neuC (F1728_06155): UDP-N-acetylglucosamine 2-epimerase (hydrolyzing) [K18429; EC 3.2.1.184]
neuB (F1728_06160): N-acetylneuraminate synthase [K18430; EC 2.5.1.101]
F1728_06175: acylneuraminate cytidylyltransferase family protein [K18431; EC 2.7.7.82]

The pathway described above: Amino sugar and nucleotide sugar metabolism - Gimesia benthica
KEGG pathway gim00520
Class: Metabolism > Glycan biosynthesis and metabolism

[Modules complete in this genome]
UDP-GlcA/GalA biosynthesis, UDP-Glc => UDP-GlcA => UDP-GalA (M00999)
GDP-D-Rha4N biosynthesis, Fru-6P => GDP-D-Rha4N (M01006)
GDP-Man biosynthesis, Fru-6P => GDP-Man (M01000)
